Organism: Brassica rapa

Inferred computationally, by protein orthology, from the curated rice pathway; names of forms and residue numbers follow that pathway's proteins.

Steps, following the curated links (steps without a link are placed after those that make their inputs):

Step 1. Tyrosine aminotransferase
Equation: L-Tyr + 2OG -> L-Glu + HPP
Location: cytosol
Catalyst: Homologues of aminotransferase / tyrosine transaminase, L-tyrosine:2-oxoglutarate transaminase activity (EC 2.6.1.5)
Where:
  L-Tyr = L-tyrosine zwitterion
  2OG = 2-oxoglutarate(2-)
  L-Glu = L-glutamate(1-)
  HPP = 3-(4-hydroxyphenyl)pyruvate
  Homologues of aminotransferase / tyrosine transaminase = any of A01p015850.1_BraROA, A01p015870.1_BraROA, A03p062860.1_BraROA, A02p016700.1_BraROA, A07p000260.1_BraROA, A05p018750.1_BraROA, A03p058710.1_BraROA, A03p058760.1_BraROA, A09p069440.1_BraROA, A08g508340.1_BraROA, A03p028260.1_BraROA, A03g507730.1_BraROA, A09p014040.1_BraROA, A08g508330.1_BraROA, A03p058800.1_BraROA, A08g508320.1_BraROA, A09p066900.1_BraROA, A01p009970.1_BraROA, A09p072460.1_BraROA
Next: step 2

Step 2. Conversion of HPP to HGTA
Equation: HPP + O2 -> CO2 + HGTA
Location: cytosol
Catalyst: Homologues of 4-hydroxylphenyl pyruvate dehydrogenase/glyoxalase family protein, 4-hydroxyphenylpyruvate dioxygenase activity (EC 1.13.11.27)
Where:
  HGTA = homogentisate
  Homologues of 4-hydroxylphenyl pyruvate dehydrogenase/glyoxalase family protein = any of A09p081000.1_BraROA, A10g503730.1_BraROA, A08g506790.1_BraROA
Next: step 3

Step 3. Homogentisate 1,2-dioxygenase
Equation: O2 + HGTA -> 4MAA
Location: cytosol
Catalyst: A02p016630.1_BraROA, homogentisate 1,2-dioxygenase activity (EC 1.13.11.5)
Where:
  4MAA = 4-maleylacetoacetate
Next: step 4

Step 4. Maleylacetoacetate isomerase
Equation: 4MAA -> 4FAA
Location: cytosol
Catalyst: maleylacetoacetate isomerase, maleylacetoacetate isomerase activity (EC 5.2.1.2)
Where:
  4FAA = 4-fumarylacetoacetate(2-)
  maleylacetoacetate isomerase = any of A09p028170.1_BraROA, Homologues of glutathione S-transferase / maleylacetoacetate isomerase
  Homologues of glutathione S-transferase / maleylacetoacetate isomerase = any of A06p052220.1_BraROA, A09p028170.1_BraROA
Next: step 5

Step 5. Fumarylacetoacetase
Equation: H2O + 4FAA -> fumarate + ACA
Location: mitochondrion
Catalyst: fumarylacetoacetase, fumarylacetoacetase activity (EC 3.7.1.2)
Where:
  fumarate = fumaric acid
  ACA = acetoacetic acid
  fumarylacetoacetase = any of Homologues of fumarylacetoacetase, Homologues of fumarylacetoacetate hydrolase, A06p010740.1_BraROA
  Homologues of fumarylacetoacetase = any of A01p049520.1_BraROA, A08p018100.1_BraROA, A08p018110.1_BraROA
  Homologues of fumarylacetoacetate hydrolase = any of A08p018100.1_BraROA, A01p049520.1_BraROA

Step 6. Tyrosine aminotransferase
Equation: L-Tyr [plastid] + 2OG [plastid stroma] -> L-Glu [plastid stroma] + p-hydroxyphenylpyruvate [plastid]
Catalyst: A04p022190.1_BraROA [plastid], L-tyrosine:2-oxoglutarate transaminase activity (EC 2.6.1.5)
Where:
  p-hydroxyphenylpyruvate = 4-hydroxyphenylpyruvic acid

Participating genes (30): A01p009970.1_BraROA, A01p015850.1_BraROA, A01p015870.1_BraROA, A01p049520.1_BraROA, A02p016630.1_BraROA, A02p016700.1_BraROA, A03g507730.1_BraROA, A03p028260.1_BraROA, A03p058710.1_BraROA, A03p058760.1_BraROA, A03p058800.1_BraROA, A03p062860.1_BraROA, A04p022190.1_BraROA, A05p018750.1_BraROA, A06p010740.1_BraROA, A06p052220.1_BraROA, A07p000260.1_BraROA, A08g506790.1_BraROA, A08g508320.1_BraROA, A08g508330.1_BraROA, A08g508340.1_BraROA, A08p018100.1_BraROA, A08p018110.1_BraROA, A09p014040.1_BraROA, A09p028170.1_BraROA, A09p066900.1_BraROA, A09p069440.1_BraROA, A09p072460.1_BraROA, A09p081000.1_BraROA, A10g503730.1_BraROA

Name of the pathway: tyrosine degradation I
Plant Reactome R-BRA-1119506

Part of: Amino acid catabolism